Target: L1td1
Organism: Rattus norvegicus (translated from human by orthology)
Evidence: text mining, prediction, high-throughput screens or automatic expansion of pathway diagrams; not curated as such by hand
Identifier: M0R3X5

Text-mined or predicted regulation:
- Transcription factors without a cited paper, each regulates transcription of L1td1: A0A8I5ZMQ8, Egr1, Hnf4a, Tfap2c [PAZAR, DoRothEA confidence D]